Aromatic amino acid biosynthesis in Melaminivora suipulveris SC2-9

Genome GCF_003008575.1 (Betaproteobacteria); 17 of 23 orthologous groups present.

- AroG1, 3-deoxy-D-arabino-heptulosonate 7-phosphate (DAHP) synthase (COG0722; EC 2.5.1.54): C6568_RS08985 (WP_106685434.1, 367 aa), C6568_RS11845 (WP_106684298.1, 373 aa)
  D-erythrose 4-phosphate + phosphoenolpyruvate + H2O = 7-phospho-2-dehydro-3-deoxy-D-arabino-heptonate + phosphate
- AroB, 3-dehydroquinate synthetase (COG0337; EC 4.2.3.4): C6568_RS04420 (WP_106683077.1, 370 aa)
  7-phospho-2-dehydro-3-deoxy-D-arabino-heptonate = 3-dehydroquinate + phosphate
- AroQ, 3-dehydroquinate dehydratase (COG0757; EC 4.2.1.10): C6568_RS01865 (WP_106682624.1, 148 aa)
  3-dehydroquinate = 3-dehydroshikimate + H2O
- AroE, Shikimate 5-dehydrogenase (COG0169; EC 1.1.1.25): C6568_RS11885 (WP_106684303.1, 284 aa)
  shikimate + NADP(+) = 3-dehydroshikimate + NADPH + H(+)
- AroK, Shikimate kinase (COG0703; EC 2.7.1.71): C6568_RS08175 (WP_106683673.1, 181 aa)
  shikimate + ATP = 3-phosphoshikimate + ADP + H(+)
- AroA, 5-enolpyruvylshikimate-3-phosphate synthase (COG0128; EC 2.5.1.19): C6568_RS01165 (WP_106682506.1, 672 aa)
  3-phosphoshikimate + phosphoenolpyruvate = 5-O-(1-carboxyvinyl)-3-phosphoshikimate + phosphate
- AroC, Chorismate synthase (COG0082; EC 4.2.3.5): C6568_RS14885 (WP_106684833.1, 365 aa)
  5-O-(1-carboxyvinyl)-3-phosphoshikimate = chorismate + phosphate
- PheA, Chorismate mutase (COG1605; EC 5.4.99.5): C6568_RS01155 (WP_106682504.1, 365 aa)
  chorismate = prephenate
- PheA2, Prephenate dehydratase (COG0077; EC 4.2.1.51): C6568_RS01155 (WP_106682504.1, 365 aa)
  prephenate + H(+) = 3-phenylpyruvate + CO2 + H2O
- TyrA, Prephenate dehydrogenase (COG0287; EC 1.3.1.12): C6568_RS01160 (WP_106682505.1, 294 aa)
  prephenate + NAD(+) = 3-(4-hydroxyphenyl)pyruvate + CO2 + NADH
- TrpE, Anthranilate/para-aminobenzoate synthases component I (COG0147): C6568_RS07160 (WP_106683494.1, 499 aa), C6568_RS12680 (WP_106684439.1, 593 aa)
- PabA, Anthranilate/para-aminobenzoate synthase component II (glutamine amidotransferase) (COG0512): C6568_RS07155 (WP_106683493.1, 196 aa)
- TrpD, Anthranilate phosphoribosyltransferase glycosyltransferase domain (COG0547; EC 2.4.2.18): C6568_RS07150 (WP_106683492.1, 349 aa)
  N-(5-phospho-beta-D-ribosyl)anthranilate + diphosphate = 5-phospho-alpha-D-ribose 1-diphosphate + anthranilate
- TrpF, Phosphoribosylanthranilate isomerase (COG0135; EC 5.3.1.24): C6568_RS02975 (WP_106682808.1, 244 aa)
  N-(5-phospho-beta-D-ribosyl)anthranilate = 1-(2-carboxyphenylamino)-1-deoxy-D-ribulose 5-phosphate
- TrpC, Indole-3-glycerol phosphate synthase (COG0134; EC 4.1.1.48): C6568_RS07145 (WP_106683491.1, 266 aa)
  1-(2-carboxyphenylamino)-1-deoxy-D-ribulose 5-phosphate + H(+) = (1S,2R)-1-C-(indol-3-yl)glycerol 3-phosphate + CO2 + H2O
- TrpA, Tryptophan synthase alpha chain (COG0159; EC 4.2.1.20): C6568_RS02985 (WP_106682810.1, 278 aa)
  (1S,2R)-1-C-(indol-3-yl)glycerol 3-phosphate + L-serine = D-glyceraldehyde 3-phosphate + L-tryptophan + H2O
- TrpB, Tryptophan synthase beta chain (COG0133; EC 4.2.1.20): C6568_RS02980 (WP_106682809.1, 421 aa), C6568_RS17120 (WP_106685145.1, 402 aa)
  (1S,2R)-1-C-(indol-3-yl)glycerol 3-phosphate + L-serine = D-glyceraldehyde 3-phosphate + L-tryptophan + H2O
Not found in this genome: AroGA (COG2876), AroG2 (COG3200), AroD (COG0710), AroK2 (COG1685), AroH (COG4401), TrpB2 (COG1350)
